# Butanoate metabolism - Tenacibaculum dicentrarchi
KEGG pathway tdi00650
Organism: Tenacibaculum dicentrarchi (Prokaryotes > Bacteria > Bacteroidota > Tenacibaculum)
The steps and any description are KEGG's general ones. This genome's genes are matched to them by orthology.
Class: Metabolism > Carbohydrate metabolism

Reactions
Acetyl-CoA <=> Acetoacetyl-CoA. 2 Acetyl-CoA <=> CoA + Acetoacetyl-CoA (R00238, EC 2.3.1.9). Catalysed by acetyl-CoA C-acetyltransferase: AUW17_09910.
(S)-3-Hydroxy-3-methylglutaryl-CoA => Acetoacetate + Acetyl-CoA. (S)-3-Hydroxy-3-methylglutaryl-CoA <=> Acetyl-CoA + Acetoacetate (R01360, EC 4.1.3.4). Catalysed by hydroxymethylglutaryl-CoA lyase: AUW17_06765.
Acetoacetate <=> Acetoacetyl-CoA. Succinyl-CoA + Acetoacetate <=> Succinate + Acetoacetyl-CoA (R00410, EC 2.8.3.5). Catalysed by 3-oxoacid CoA-transferase subunit A: AUW17_12440; 3-oxoacid CoA-transferase subunit B: AUW17_12435.
Succinate <=> Fumarate. Quinone + Succinate <=> Hydroquinone + Fumarate (R02164, EC 1.3.5.1). Catalysed by succinate dehydrogenase flavoprotein subunit: sdhA (AUW17_12560); succinate dehydrogenase iron-sulfur subunit: AUW17_12555; succinate dehydrogenase cytochrome b subunit: AUW17_12565.
Pyruvate => (S)-2-Acetolactate. (S)-2-Acetolactate + CO2 <=> 2 Pyruvate (R00226, EC 2.2.1.6). Catalysed by acetolactate synthase I/II/III large subunit: AUW17_05670; acetolactate synthase I/III small subunit: AUW17_05675.
Butanoyl-CoA <=> Butanoylphosphate. Butanoyl-CoA + Orthophosphate <=> CoA + Butanoylphosphate (R01174, EC 2.3.1.19). Catalysed by phosphate butyryltransferase: AUW17_07850.
Crotonoyl-CoA => Butanoyl-CoA. Butanoyl-CoA + NAD+ <=> Crotonoyl-CoA + NADH + H+ (R01171, EC 1.3.1.44). Catalysed by enoyl-[acyl-carrier protein] reductase / trans-2-enoyl-CoA reductase (NAD+): AUW17_03790.
Butanoic acid <=> Butanoylphosphate. ATP + Butanoic acid <=> ADP + Butanoylphosphate (R01688, EC 2.7.2.7). Catalysed by butyrate kinase: AUW17_07845.
Crotonoyl-CoA <=> (S)-3-Hydroxybutanoyl-CoA. (S)-3-Hydroxybutanoyl-CoA <=> Crotonoyl-CoA + H2O (R03026, EC 4.2.1.150). Catalysed by short-chain-enoyl-CoA hydratase: AUW17_00295.
(S)-3-Hydroxybutanoyl-CoA <=> Acetoacetyl-CoA. (S)-3-Hydroxybutanoyl-CoA + NAD+ <=> Acetoacetyl-CoA + NADH + H+ (R01975, EC 1.1.1.35). Catalysed by 3-hydroxyacyl-CoA dehydrogenase: AUW17_09540.
(S)-3-Hydroxybutanoyl-CoA <=> Acetoacetyl-CoA. (S)-3-Hydroxybutanoyl-CoA + NADP+ <=> Acetoacetyl-CoA + NADPH + H+ (R01976, EC 1.1.1.157). Catalysed by 3-hydroxybutyryl-CoA dehydrogenase: AUW17_05780.
